Organism: Mus musculus (translated from human by orthology)
Evidence: text mining, prediction, high-throughput screens or automatic expansion of pathway diagrams; not curated as such by hand

Text-mined or predicted regulation:
1. Transcription factors without a cited paper, each regulates transcription of [this gene product]: Cdx2, Epas1, Esr2, Foxp2, Hbp1, Hhex, Hnf4g, Klf5, Klf6, Klf9, Tp63, Twist1, Zbtb7a [ReMap, DoRothEA confidence D]; Cebpa, Ctcf, Egr1, Fos, Hnf4a, Mitf, Stat1 [PAZAR, DoRothEA confidence D]; Esr1 [ENCODE-proximal, JASPAR, PAZAR, DoRothEA confidence C]; Mycn [ARACNe-GTEx, ReMap, DoRothEA confidence C]; Sox13 [JASPAR, ReMap, DoRothEA confidence C]; Tal1 [ARACNe-GTEx, PAZAR, DoRothEA confidence D]; Tfap2c [HOCOMOCO, JASPAR, PAZAR, DoRothEA confidence C]

Target: Card10
Identifier: P58660
Protein name: Caspase recruitment domain-containing protein 10